Organism: Cardamine hirsuta
Source: MapMan bin assignment (PLAZA 5.0)

Genes assigned to this bin (39):
CARHR007430, CARHR021730, CARHR025150, CARHR027800, CARHR028470, CARHR037290, CARHR041860, CARHR046300, CARHR062520, CARHR097180, CARHR121520, CARHR121950, CARHR128230, CARHR131980, CARHR141940, CARHR150010, CARHR156140, CARHR159920, CARHR162210, CARHR165380, CARHR172180, CARHR210920, CARHR221090, CARHR227560, CARHR227580,
CARHR227590, CARHR227620, CARHR231460, CARHR246420, CARHR249400, CARHR254740, CARHR254770, CARHR262630, CARHR273880, CARHR274530, CARHR276230, CARHR276750, CARHR279550, CARHR280760

MapMan bin: RNA biosynthesis > transcriptional regulation > C2C2 transcription factor superfamily > transcription factor (DOF)
Identifier: 15.5.1.5
Parent bin: RNA biosynthesis > transcriptional regulation > C2C2 transcription factor superfamily
